Biosynthesis of unsaturated fatty acids - Fontisubflavum oceani
KEGG pathway rhoc01040
Organism: Fontisubflavum oceani (Prokaryotes > Bacteria > Alphaproteobacteria > Fontisubflavum)
Derived from the reference map by orthology, which does not show that the pathway is active here.
Class: Metabolism > Lipid metabolism

## Reactions
- Palmitoyl-CoA => Hexadecanoic acid. Palmitoyl-CoA + H2O <=> CoA + Hexadecanoic acid (R01274, EC 3.1.2.2, 3.1.2.20, 3.1.2.-). Catalysed by acyl-CoA thioesterase I: QTA57_02670; acyl-CoA thioesterase II: QTA57_17735.
